MapMan bin: RNA biosynthesis > organelle machinery > RNA polymerase activities > plastid-encoded RNA polymerase (PEP) complex > regulatory co-factor components > FSD2-interacting component PRDA1
Species: Miscanthus sinensis
Database: MapMan bin assignment (PLAZA 5.0)
Identifier: 15.6.1.2.3.10
Parent bin: RNA biosynthesis > organelle machinery > RNA polymerase activities > plastid-encoded RNA polymerase (PEP) complex > regulatory co-factor components

Genes assigned to this bin (3):
- Misin02G009600
- Misin09G113600
- Misin09G113700
